Nitrogen metabolism - Spirosoma linguale
KEGG pathway sli00910
Organism: Spirosoma linguale (Prokaryotes > Bacteria > Bacteroidota > Spirosoma)
Projected from a reference pathway through KEGG orthologs, so not all of it need apply to this organism.
Class: Metabolism > Energy metabolism

[Assimilatory nitrate reduction, nitrate => ammonia (module M00531, partly present)]
1. Nitrate => Nitrite. Nitrite + H2O + 2 Oxidized ferredoxin <=> Nitrate + 2 Reduced ferredoxin (R00791, EC 1.7.7.2). Catalysed by ferredoxin-nitrate reductase: Slin_5401.
2. Nitrite => Ammonia. Ammonia + 3 NAD+ + 2 H2O <=> Nitrite + 3 NADH + 3 H+ (R00787, EC 1.7.1.15). Catalysed by nitrite reductase (NADH) large subunit: Slin_5406; nitrite reductase (NADH) small subunit: Slin_5407.

[Further reactions]
  Ammonia => L-Glutamine. ATP + L-Glutamate + Ammonia <=> ADP + Orthophosphate + L-Glutamine (R00253, EC 6.3.1.2). Catalysed by glutamine synthetase: Slin_2431, Slin_2432, Slin_5139.
  L-Glutamate <=> Ammonia. L-Glutamate + NAD+ + H2O <=> 2-Oxoglutarate + Ammonia + NADH + H+ (R00243, EC 1.4.1.3). Catalysed by glutamate dehydrogenase (NAD(P)+): Slin_5648.
  L-Glutamate <=> Ammonia. L-Glutamate + NADP+ + H2O <=> 2-Oxoglutarate + Ammonia + NADPH + H+ (R00248, EC 1.4.1.13, 1.4.1.3). Catalysed by glutamate dehydrogenase (NAD(P)+): Slin_5648; glutamate synthase (NADPH) large chain: Slin_2319; glutamate synthase (NADPH) small chain: Slin_2320.
  L-Glutamine => L-Glutamate. 2 L-Glutamate + NADP+ <=> L-Glutamine + 2-Oxoglutarate + NADPH + H+ (R00114, EC 1.4.1.13). Catalysed by glutamate synthase (NADPH) large chain: Slin_2319; glutamate synthase (NADPH) small chain: Slin_2320.
  CO2 => HCO3-. HCO3- + H+ <=> CO2 + H2O (R10092, EC 4.2.1.1). Catalysed by carbonic anhydrase: Slin_3268.
  Nitrile => Ammonia. Nitrile + 2 H2O <=> Carboxylate + Ammonia (R00540, EC 3.5.5.1). Catalysed by nitrilase: Slin_1649.

[Other genes on the map]
  Slin_5402: major facilitator superfamily MFS_1 [K02575]
